Clusters of the STRING functional association network
Organism: Nicotiana tabacum

Mixed, incl. Urb2/Npa2 family, and Small VCP/p97-interacting protein: LOC107777326, LOC107785226, LOC107806499, LOC107809406, LOC107810906, LOC107817131
Mostly uncharacterized, incl. Plant organelle RNA recognition domain, and 2-5 RNA ligase superfamily: LOC107761626, LOC107764394, LOC107769954, LOC107770682, LOC107773338, LOC107773979, LOC107777220, LOC107777025, LOC107778656, LOC107790833, LOC107791702, LOC107791761, LOC107795945, LOC107796244, LOC107796618, LOC107801707, LOC107806936, LOC107814613, LOC107815324, LOC107823917, LOC107829001
Mostly uncharacterized, incl. Protein of unknown function (DUF565), and Protein CbbY-like: LOC107770682, LOC107773979, LOC107777025, LOC107791702, LOC107795945, LOC107796244, LOC107796618, LOC107801707, LOC107806936, LOC107814613, LOC107823917, LOC107829001
Mixed, incl. Protein of unknown function (DUF565), and Protein CbbY-like: LOC107770682, LOC107773979, LOC107777025, LOC107791702, LOC107796618, LOC107801707, LOC107814613
Protein urmylation, and URM1 activating enzyme activity: LOC107776261, LOC107781905, LOC107791791, LOC107801328, LOC107813504, LOC107819376, LOC107826789, LOC107829529
Mixed, incl. Polyamine oxidase activity, and Leaf vascular tissue pattern formation: LOC107795945, LOC107796244, LOC107806936, LOC107823917, LOC107829001
Mixed, incl. 2-5 RNA ligase superfamily, and Ribosome binding: LOC107761626, LOC107764394, LOC107769954, LOC107773338, LOC107777220, LOC107791761
Mixed, incl. Nodulin-related protein 1/2, and Pentacotripeptide-repeat region of PRORP: LOC107774507, LOC107812137, LOC107824459, LOC107825696, LOC107827754
5S rDNA binding, and Zinc finger binding to DNA consensus sequence [AT]GATA[AG]: LOC107759063, LOC107769453, LOC107777976, LOC107782772, LOC107799293, AGP2
DM13 domain, and METABOLIC NETWORK MODULATOR 1-like: LOC107790770, LOC107796120, LOC107825806, LOC107825985, LOC107829219, LOC107831078
Mostly uncharacterized, incl. Hydrogen peroxide mediated signaling pathway, and Cytochrome b6f complex assembly: LOC107759984, LOC107760713, LOC107762904, LOC107768235, LOC107769644, LOC107770066, LOC107771466, LOC107774561, LOC107785911, LOC107791154, LOC107791357, LOC107794158, LOC107795352, LOC107795351, LOC107799008, LOC107799188, LOC107800252, LOC107805982, LOC107818451, LOC107824885, LOC107826100, LOC107826287, LOC107828654
Mixed, incl. Cytochrome b6f complex assembly, and tRNA dihydrouridine synthesis: LOC107759984, LOC107760713, LOC107762904, LOC107768235, LOC107769644, LOC107770066, LOC107771466, LOC107774561, LOC107791154, LOC107791357, LOC107794158, LOC107799188, LOC107800252, LOC107805982, LOC107826100, LOC107826287, LOC107828654
Mixed, incl. tRNA dihydrouridine synthesis, and Heat shock protein DnaJ, cysteine-rich domain superfamily: LOC107760713, LOC107762904, LOC107768235, LOC107771466, LOC107791154, LOC107791357, LOC107799188, LOC107805982, LOC107826100, LOC107826287
Mixed, incl. tRNA dihydrouridine synthesis, and Heat shock protein DnaJ, cysteine-rich domain superfamily: LOC107760713, LOC107762904, LOC107768235, LOC107791357, LOC107805982
Mixed, incl. Hydrogen peroxide mediated signaling pathway, and PB1 domain: LOC107785911, LOC107795352, LOC107795351, LOC107799008, LOC107818451, LOC107824885
Plant EC metallothionein-like protein, family 15, and Cytochrome c oxidase subunit 5c: LOC107777641, LOC107796477, LOC107797854, LOC107826987, LOC107831186
ELM2 domain, and Uncharacterized protein At3g49055-like: LOC107768652, LOC107768786, LOC107779315, LOC107803733, LOC107822335
Mixed, incl. Small G protein signalling modulator 1/2, Rab-binding domain, and ADP-ribosylation factor GTPase-activating protein AGD11/12/13: LOC107761112, LOC107764707, LOC107768861, LOC107772851, LOC107772844, LOC107773074, LOC107783139, LOC107791728, LOC107793321, LOC107799407, LOC107802419, LOC107804792, LOC107808231, LOC107810729, LOC107811119, LOC107812371, LOC107815439, LOC107821367, LOC107827120
Mixed, incl. Small G protein signalling modulator 1/2, Rab-binding domain, and ADP-ribosylation factor GTPase-activating protein AGD11/12/13: LOC107761112, LOC107764707, LOC107768861, LOC107773074, LOC107791728, LOC107793321, LOC107799407, LOC107802419, LOC107804792, LOC107808231, LOC107810729, LOC107811119, LOC107815439, LOC107821367
Mixed, incl. Small G protein signalling modulator 1/2, Rab-binding domain, and Quinoprotein amine dehydrogenase, beta chain-like: LOC107764707, LOC107768861, LOC107791728, LOC107808231, LOC107821367
Mixed, incl. ADP-ribosylation factor GTPase-activating protein AGD11/12/13, and FBD: LOC107761112, LOC107773074, LOC107793321, LOC107799407, LOC107802419, LOC107811119
Mixed, incl. Rhodanese-like domain-containing protein 11-like, and Peptidyl-prolyl cis-trans isomerase, PpiC-type: LOC107779985, LOC107787072, LOC107793115, LOC107807675, LOC107810440, LOC107827169, LOC107828810
Protein of unknown function (DUF3675) , and Negative regulation of organ growth: LOC107772851, LOC107772844, LOC107783139, LOC107812371, LOC107827120
Mostly uncharacterized, incl. Transcription factor ILR3-like, and UL92 family: LOC107760473, LOC107760630, LOC107761192, LOC107762037, LOC107762722, LOC107763540, LOC107766772, LOC107766947, LOC107767531, LOC107768473, LOC107769131, LOC107769803, LOC107774737, LOC107775525, LOC107777911, LOC107779058, LOC107779247, LOC107780376, LOC107780914, LOC107781711, LOC107788594, LOC107788850, LOC107788922, LOC107791685, LOC107800711, LOC107801289, LOC107803394, LOC107803467, LOC107804919, LOC107805036, LOC107805247, LOC107806473, LOC107807401, LOC107807720, LOC107810372, LOC107815405, LOC107816467, LOC107816606, LOC107820236, LOC107821680, LOC107824083, LOC107827515, LOC107828472, LOC107830631, LOC107830558, LOC107787765
Mixed, incl. UL92 family, and Fatty acid transmembrane transport: LOC107760473, LOC107760630, LOC107766772, LOC107767531, LOC107768473, LOC107774737, LOC107777911, LOC107779058, LOC107780376, LOC107780914, LOC107781711, LOC107788922, LOC107791685, LOC107800711, LOC107801289, LOC107803467, LOC107804919, LOC107805036, LOC107805247, LOC107806473, LOC107807720, LOC107815405, LOC107816467, LOC107821680, LOC107824083, LOC107827515, LOC107828472, LOC107830631, LOC107830558
Mixed, incl. UL92 family, and Protein of unknown function (DUF3754): LOC107760473, LOC107760630, LOC107766772, LOC107767531, LOC107768473, LOC107781711, LOC107791685, LOC107801289, LOC107804919, LOC107806473, LOC107815405, LOC107821680, LOC107824083, LOC107827515, LOC107828472, LOC107830631
Mixed, incl. UL92 family, and Rubredoxin-like domain: LOC107760630, LOC107767531, LOC107768473, LOC107801289, LOC107824083, LOC107830631
Mixed, incl. Herpesvirus UL92, and F-box-like: LOC107760473, LOC107781711, LOC107804919, LOC107806473, LOC107815405, LOC107827515
Mixed, incl. Fatty acid transmembrane transport, and Transcription factor ILR3-like: LOC107774737, LOC107777911, LOC107780376, LOC107780914, LOC107788922, LOC107800711, LOC107803467, LOC107805247, LOC107807720, LOC107816467, LOC107830558
Transmembrane proteins 14C, and Transcription factor ILR3-like: LOC107780376, LOC107780914, LOC107788922, LOC107805247, LOC107807720, LOC107830558
Mixed, incl. FAD dependent protein, and Transcription factor ILR3-like: LOC107761192, LOC107762037, LOC107762722, LOC107763540, LOC107766947, LOC107769131, LOC107769803, LOC107775525, LOC107779247, LOC107788594, LOC107788850, LOC107803394, LOC107807401, LOC107810372, LOC107816606, LOC107820236, LOC107787765
Mixed, incl. Transcription factor ILR3-like, and Proximal/distal pattern formation: LOC107762037, LOC107775525, LOC107779247, LOC107803394, LOC107810372, LOC107816606, LOC107820236
FAD dependent protein, and QWRF family: LOC107761192, LOC107762722, LOC107763540, LOC107769131, LOC107788594
Mixed, incl. GPN-loop GTPase, and Prefoldin alpha-like: LOC107759784, LOC107760313, LOC107762230, LOC107766770, LOC107767865, LOC107768446, LOC107769344, LOC107770307, LOC107774097, LOC107774615, LOC107775383, LOC107778542, LOC107779299, LOC107780387, LOC107780586, LOC107781751, LOC107784343, LOC107786125, LOC107791649, LOC107792588, LOC107793749, LOC107795582, LOC107798550, LOC107802130, LOC107803996, LOC107808025, LOC107808219, LOC107808218, LOC107808448, LOC107808517, LOC107808826, LOC107810662, LOC107812260, LOC107812431, LOC107812544, LOC107813998, LOC107816416, LOC107817045, LOC107817311, LOC107819869, LOC107824895, LOC107826339, LOC107826638, LOC107830436, LOC107830717, LOC107830986
Mixed, incl. GPN-loop GTPase, and S-adenosyl-L-methionine-dependent methyltransferase, putative: LOC107759784, LOC107760313, LOC107762230, LOC107766770, LOC107768446, LOC107774097, LOC107774615, LOC107778542, LOC107779299, LOC107786125, LOC107791649, LOC107792588, LOC107795582, LOC107808025, LOC107812544, LOC107813998, LOC107816416, LOC107817045, LOC107819869, LOC107824895, LOC107826339
Mixed, incl. GPN-loop GTPase, and RPAP1-like, C-terminal: LOC107759784, LOC107760313, LOC107766770, LOC107768446, LOC107774097, LOC107778542, LOC107779299, LOC107786125, LOC107791649, LOC107792588, LOC107808025, LOC107812544, LOC107817045, LOC107819869, LOC107824895, LOC107826339
GPN-loop GTPase, and RPAP1-like, C-terminal: LOC107760313, LOC107778542, LOC107779299, LOC107786125, LOC107791649, LOC107792588, LOC107808025, LOC107817045, LOC107819869, LOC107824895, LOC107826339
Mixed, incl. GPN-loop GTPase 2, and RPAP1-like, C-terminal: LOC107760313, LOC107778542, LOC107792588, LOC107819869, LOC107824895, LOC107826339
Mixed, incl. Prefoldin alpha-like, and Box C/D snoRNP assembly: LOC107767865, LOC107769344, LOC107770307, LOC107775383, LOC107780387, LOC107780586, LOC107781751, LOC107784343, LOC107793749, LOC107798550, LOC107802130, LOC107803996, LOC107808219, LOC107808218, LOC107808448, LOC107808517, LOC107810662, LOC107812260, LOC107812431, LOC107817311, LOC107826638, LOC107830436, LOC107830717
Protein ufmylation: LOC107771311, LOC107785453, LOC107792163, LOC107792359, LOC107805705, LOC107807815, LOC107810301, LOC107813877, LOC107814905, LOC107817112, LOC107820232, LOC107824758, LOC107829371
